Pathway: Tryptophan metabolism - Halohasta litchfieldiae
KEGG pathway hae00380
Organism: Halohasta litchfieldiae (Prokaryotes > Archaea > Methanobacteriota > Halohasta)
Genes are placed on KEGG's reference pathway by orthology. The organism may not use every step.
Only part of this genome's gene assignments is listed here.
Class: Metabolism > Amino acid metabolism

Reactions
  3-Hydroxyanthranilate => Cinnavalininate. 2 3-Hydroxyanthranilate + 4 Oxygen <=> Cinnavalininate + 2 Superoxide + 2 Hydrogen peroxide + 2 H+ (R02670, EC 1.11.1.21). Catalysed by catalase-peroxidase: halTADL_0417.
  Indole-3-acetaldehyde => Indole-3-acetate. Indole-3-acetaldehyde + NAD+ + H2O <=> Indole-3-acetate + NADH + H+ (R02678, EC 1.2.1.3). Catalysed by aldehyde dehydrogenase (NAD+): halTADL_2368, halTADL_2450.
  2-Oxoadipate => Glutaryl-CoA. 2-Oxoadipate + CoA + NAD+ <=> Glutaryl-CoA + CO2 + NADH + H+ (R01933, EC 1.2.1.-). Catalysed by dihydrolipoyl dehydrogenase: halTADL_0430, halTADL_2144.
  Acetoacetyl-CoA => Acetyl-CoA. 2 Acetyl-CoA <=> CoA + Acetoacetyl-CoA (R00238, EC 2.3.1.9). Catalysed by acetyl-CoA C-acetyltransferase: halTADL_0920, halTADL_3136.
  5-Hydroxyindoleacetaldehyde => 5-Hydroxyindoleacetate. 5-Hydroxyindoleacetaldehyde + NAD+ + H2O <=> 5-Hydroxyindoleacetate + H+ + NADH (R04903, EC 1.2.1.3). Catalysed by aldehyde dehydrogenase (NAD+): halTADL_2368, halTADL_2450.
